Protoheme biosynthesis in Larkinella rosea

Class: Porphyrin-containing compound metabolism. Proteins placed by automatic annotation (unreviewed entries).

Sub-pathway: protoheme from protoporphyrin-IX
Step 1 of 1: protoporphyrin ferrochelatase (EC 4.98.1.1); coproporphyrin ferrochelatase (EC 4.99.1.9). Genes: hemH (EHT25_08435, A0A3P1C3B5)
  heme b + 2 H(+) = protoporphyrin IX + Fe(2+) [RHEA:22584]
  Fe-coproporphyrin III + 2 H(+) = coproporphyrin III + Fe(2+) [RHEA:49572]

Not placed at a step:
Member: coproporphyrinogen III oxidase (coproporphyrin-forming) (EC 1.3.3.15). Genes: hemG (EHT25_11435, A0A3P1BSP2)
  coproporphyrinogen III + 3 O2 = coproporphyrin III + 3 H2O2 [RHEA:43436]
